Organism: Brachypodium distachyon
Source: MapMan bin assignment (PLAZA 5.0)

Genes assigned to this bin (1):
- LOC100828870 (ribosomal RNA small subunit methyltransferase, mitochondrial)

MapMan bin: Protein biosynthesis > ribosome biogenesis > rRNA biosynthesis > post-transcriptional rRNA modification > methylation > rRNA adenosine dimethylase (DIM1B)
Identifier: 17.1.1.2.1.2
Parent bin: Protein biosynthesis > ribosome biogenesis > rRNA biosynthesis > post-transcriptional rRNA modification > methylation
